Pathway: Ubiquinone and other terpenoid-quinone biosynthesis - Papilio xuthus (Asian swallowtail)
KEGG pathway pxu00130
Organism: Papilio xuthus (Asian swallowtail) (Eukaryotes > Animals > Insects > Lepidoptera)
Projected from a reference pathway through KEGG orthologs, so not all of it need apply to this organism.
Class: Metabolism > Metabolism of cofactors and vitamins

Ubiquinone biosynthesis, eukaryotes, 4-hydroxybenzoate + polyprenyl-PP => ubiquinone (module M00128, complete in this genome)
1) 4-Hydroxybenzoate + all-trans-Polyprenyl diphosphate => 4-Hydroxy-3-polyprenylbenzoate. all-trans-Polyprenyl diphosphate + 4-Hydroxybenzoate <=> 4-Hydroxy-3-polyprenylbenzoate + Diphosphate (R05000, EC 2.5.1.39). Catalysed by 4-hydroxybenzoate polyprenyltransferase: Coq2 (106114589).
2) 4-Hydroxy-3-polyprenylbenzoate => 3,4-Dihydroxy-5-polyprenylbenzoate. 4-Hydroxy-3-polyprenylbenzoate + 2 Reduced [2Fe-2S] ferredoxin + Oxygen + 2 H+ <=> 3,4-Dihydroxy-5-polyprenylbenzoate + 2 Oxidized [2Fe-2S] ferredoxin + H2O (R08770, EC 1.14.15.45). Catalysed by 4-hydroxy-3-polyprenylbenzoate 5-hydroxylase / 2-methoxy-6-polyprenylphenol 4-hydroxylase: Coq6 (106120219).
3) 3,4-Dihydroxy-5-polyprenylbenzoate => 3-Methoxy-4-hydroxy-5-polyprenylbenzoate. 3,4-Dihydroxy-5-polyprenylbenzoate + S-Adenosyl-L-methionine <=> 3-Methoxy-4-hydroxy-5-polyprenylbenzoate + S-Adenosyl-L-homocysteine (R08771, EC 2.1.1.114). Catalysed by polyprenyldihydroxybenzoate methyltransferase / 3-demethylubiquinol 3-O-methyltransferase: 106121903.
4) 3-Methoxy-4-hydroxy-5-polyprenylbenzoate => 2-Polyprenyl-6-methoxyphenol. 3-Methoxy-4-hydroxy-5-polyprenylbenzoate <=> 2-Polyprenyl-6-methoxyphenol + CO2 (R08772, EC 4.1.1.130). Catalysed by 4-hydroxy-3-methoxy-5-polyprenylbenzoate decarboxylase: Coq4 (106117391).
5) 2-Polyprenyl-6-methoxyphenol => 2-Methoxy-6-all-trans-polyprenyl-1,4-benzoquinol. 2-Polyprenyl-6-methoxyphenol + 2 Reduced [2Fe-2S] ferredoxin + Oxygen + 2 H+ <=> 2-Methoxy-6-all-trans-polyprenyl-1,4-benzoquinol + 2 Oxidized [2Fe-2S] ferredoxin + H2O (R13426, EC 1.14.15.46). Catalysed by 4-hydroxy-3-polyprenylbenzoate 5-hydroxylase / 2-methoxy-6-polyprenylphenol 4-hydroxylase: Coq6.
6) 2-Methoxy-6-all-trans-polyprenyl-1,4-benzoquinol => 5-Methoxy-2-methyl-3-(all-trans-polyprenyl)benzene-1,4-diol. S-Adenosyl-L-methionine + 2-Methoxy-6-all-trans-polyprenyl-1,4-benzoquinol <=> S-Adenosyl-L-homocysteine + 5-Methoxy-2-methyl-3-(all-trans-polyprenyl)benzene-1,4-diol (R09737, EC 2.1.1.201). Catalysed by 2-methoxy-6-polyprenyl-1,4-benzoquinol methylase: Coq5 (106117994).
7) 5-Methoxy-2-methyl-3-(all-trans-polyprenyl)benzene-1,4-diol <=> 2-Polyprenyl-3-methyl-6-methoxy-1,4-benzoquinone. Reaction R13456. No gene is listed for this step.
8) 2-Polyprenyl-3-methyl-6-methoxy-1,4-benzoquinone => 2-Polyprenyl-3-methyl-5-hydroxy-6-methoxy-1,4-benzoquinone. 2-Polyprenyl-3-methyl-6-methoxy-1,4-benzoquinone + NADH + Oxygen <=> 2-Polyprenyl-3-methyl-5-hydroxy-6-methoxy-1,4-benzoquinone + NAD+ + H2O (R13408, EC 1.14.13.253). Catalysed by 3-demethoxyubiquinone 3-hydroxylase (NADH): Coq7 (106124313).
9) 2-Polyprenyl-3-methyl-5-hydroxy-6-methoxy-1,4-benzoquinone <=> Ubiquinone. 2-Polyprenyl-3-methyl-5-hydroxy-6-methoxy-1,4-benzoquinone + S-Adenosyl-L-methionine <=> Ubiquinone + S-Adenosyl-L-homocysteine (R08781, EC 2.1.1.64). Catalysed by polyprenyldihydroxybenzoate methyltransferase / 3-demethylubiquinol 3-O-methyltransferase: 106121903.

Further reactions
5-Methoxy-2-methyl-3-(all-trans-polyprenyl)benzene-1,4-diol => 3-Demethylubiquinol. 5-Methoxy-2-methyl-3-(all-trans-polyprenyl)benzene-1,4-diol + Reduced acceptor + Oxygen <=> 3-Demethylubiquinol + Acceptor + H2O (R12067, EC 1.14.99.60). Catalysed by 3-demethoxyubiquinol 3-hydroxylase: Coq7.
Phylloquinol => Vitamin K1 epoxide. Gla protein + Vitamin K1 epoxide + H2O <=> Gla protein precursor + Phylloquinol + CO2 + Oxygen (R05144, EC 4.1.1.90). Catalysed by vitamin K-dependent gamma-carboxylase: 106125099.
Vitamin K1 epoxide => Phylloquinone. Phylloquinone + Oxidized dithiothreitol + H2O <=> Vitamin K1 epoxide + Dithiothreitol (R03511, EC 1.17.4.4). Catalysed by vitamin-K-epoxide reductase (warfarin-sensitive): Vkor (106115825).
Links 2-Polyprenyl-3-methyl-6-methoxy-1,4-benzoquinone and 2-Polyprenyl-3-methyl-5-hydroxy-6-methoxy-1,4-benzoquinone. 2-Polyprenyl-3-methyl-6-methoxy-1,4-benzoquinone + Reduced acceptor + Oxygen <=> 2-Polyprenyl-3-methyl-5-hydroxy-6-methoxy-1,4-benzoquinone + Acceptor + H2O (R08775, EC 1.14.13.-). Catalysed by 3-demethoxyubiquinol 3-hydroxylase: Coq7.
Menaquinol => 2,3-Epoxymenaquinone. 2,3-Epoxymenaquinone + Gla protein + H2O <=> Menaquinol + Gla protein precursor + CO2 + Oxygen (R09991, EC 4.1.1.90). Catalysed by vitamin K-dependent gamma-carboxylase: 106125099.
2,3-Epoxymenaquinone => Menaquinone. 2,3-Epoxymenaquinone + Dithiothreitol <=> Menaquinone + Oxidized dithiothreitol + H2O (R09992, EC 1.17.4.4). Catalysed by vitamin-K-epoxide reductase (warfarin-sensitive): Vkor.
L-Tyrosine => 3-(4-Hydroxyphenyl)pyruvate. L-Tyrosine + 2-Oxoglutarate <=> 3-(4-Hydroxyphenyl)pyruvate + L-Glutamate (R00734, EC 2.6.1.5). Catalysed by tyrosine aminotransferase: Tat (106118312).
3-(4-Hydroxyphenyl)pyruvate => Homogentisate. 3-(4-Hydroxyphenyl)pyruvate + Oxygen <=> Homogentisate + CO2 (R02521, EC 1.13.11.27). Catalysed by 4-hydroxyphenylpyruvate dioxygenase: 106115435, 106115524.
4-Coumarate => p-Coumaroyl-CoA. ATP + 4-Coumarate + CoA <=> AMP + Diphosphate + p-Coumaroyl-CoA (R01616, EC 6.2.1.12). Catalysed by 4-coumarate--CoA ligase: 106115314, 106117600, 106117601, 106117826, 106120188, 106120190, 106121575, 106121634, 106121650, 106121651, 106121652, 106124359, 106124360, 106124361, 106124362, 106124363, 106124558, 106124982, 106124983.
2-Hexaprenyl-3-methyl-5-hydroxy-6-methoxy-1,4-benzoquinone => Ubiquinone. 2-Hexaprenyl-3-methyl-5-hydroxy-6-methoxy-1,4-benzoquinone + S-Adenosyl-L-methionine <=> Ubiquinone-6 + S-Adenosyl-L-homocysteine (R02175, EC 2.1.1.64). Catalysed by polyprenyldihydroxybenzoate methyltransferase / 3-demethylubiquinol 3-O-methyltransferase: 106121903.
S-Adenosyl-L-methionine + 3-Demethylubiquinone-9 <=> S-Adenosyl-L-homocysteine + Ubiquinone-9 (R07235, EC 2.1.1.64). Catalysed by polyprenyldihydroxybenzoate methyltransferase / 3-demethylubiquinol 3-O-methyltransferase: 106121903.
2-Polyprenyl-6-methoxyphenol + Oxygen <=> 2-Polyprenyl-6-methoxy-1,4-benzoquinone + H2O (R08773, EC 1.14.13.-). Catalysed by 4-hydroxy-3-polyprenylbenzoate 5-hydroxylase / 2-methoxy-6-polyprenylphenol 4-hydroxylase: Coq6.
2-Polyprenyl-6-methoxy-1,4-benzoquinone + S-Adenosyl-L-methionine <=> 2-Polyprenyl-3-methyl-6-methoxy-1,4-benzoquinone + S-Adenosyl-L-homocysteine (R08774). Catalysed by 2-methoxy-6-polyprenyl-1,4-benzoquinol methylase: Coq5.

Modules complete in this genome
Ubiquinone biosynthesis, eukaryotes, 4-hydroxybenzoate + polyprenyl-PP => ubiquinone (M00128)
